Organism: Spirodela polyrhiza
Source: SpirodelaCyc enzyme list, placed on PMN pathways by enzyme name (computationally predicted pathway/genome database)

Reaction steps:
1. an oxidized electron carrier + glycolate => a reduced two electron carrier + glyoxylate (EC 1.1.99.14)
   enzyme: glycolate dehydrogenase, encoded by SPIPO2G0002900
2. acetyl-CoA + H2O + glyoxylate => H+ + (S)-malate + coenzyme A (EC 2.3.3.9)
   enzyme: malate synthase A, encoded by SPIPO9G0054500

Genes (2): SPIPO2G0002900, SPIPO9G0054500

The pathway described above is: glycolate and glyoxylate degradation II

Identifier: GLYOXDEG-PWY
Synonyms: glyoxylate degradation
Pathway class: Glycolate Degradation
Evidence in the reference record: experimental

Summary (from the reference record of this pathway):
General background: Glycolate as an intermediate of the photorespiration pathway as well as glyoxylate an compound involved in the glyoxylate cycle are compounds that can branch off from those pathways. Both compounds are recycled as carbon and energy source in the glycolate and glyoxylate degradation (this pathway) which channels the metabolism towards the TCA cycle II (plants and fungi), the central component of carbohydrate metabolism. About the pathway: The two reactions of this pathway are embedded in other pathways as well (see photorespiration, glyoxylate cycle). The first step is catalyzed by glycolate dehydrogenase, the enzyme that oxidizes glycolate and forms glyoxylate. It has not been ruled out that the enzyme might be involved in other catalytic activities in vivo as well [PMID 14966218]. The second step is carried out by malate synthase, one of the key enzymes in the glyoxylate cycle. The enzyme has been identified in Arabidopsis and shown to be partially dispensable for lipid utilization and gluconeogenesis in Arabidopsis seedlings [PMID 15272001]. Usually the enzyme participates in storage lipid mobilization in germinating seeds and seedlings of higher plants by catalyzing the condensation of glyoxylate and acetyl coenzyme A to form malate [PMID 2914930].
